Inositol phosphate metabolism in gamma proteobacterium HdN1
Subsystem of Path2Models BMID000000141750, a genome-scale metabolic model of gamma proteobacterium HdN1. It holds 6 reactions and 4 genes.
The model assigns no subsystems; reactions are grouped by the KEGG pathway of their KEGG reaction, so a group may be only a fragment of its pathway. Arrows are two-way because the pipeline did not curate directions.

reaction | equation | compartment | EC | gene rule | PMID
D-glyceraldehyde-3-phosphate aldose-ketose-isomerase | glycerone phosphate <-> D-glyceraldehyde 3-phosphate | intracellular | 5.3.1.1 | HDN1F_08610 or MetaCyc_GIWA_879_MONOMER | -
1D-myo-Inositol 3-phosphate phosphohydrolase | H2O + 1D-myo-inositol 3-phosphate(2-) <-> myo-inositol + phosphate | intracellular | 3.1.3.25 | HDN1F_21680 | -
1D-myo-Inositol 4-phosphate phosphohydrolase | H2O + 1D-myo-inositol 4-phosphate(2-) <-> myo-inositol + phosphate | intracellular | 3.1.3.25 | HDN1F_21680 | -
1D-myo-Inositol 1-phosphate phosphohydrolase | H2O + 1D-myo-inositol 1-phosphate(2-) <-> myo-inositol + phosphate | intracellular | 3.1.3.25 | HDN1F_21680 | -
3-Oxopropanoate:NAD+ oxidoreductase (decarboxylating, CoA-acetylating) | CoA + 3-oxopropanoate + NAD(+) <-> NADH(2-) + CO(2) + acetyl-CoA(4-) | intracellular | 1.2.1.-, 1.2.1.18, 1.2.1.27 | HDN1F_22560 | -
3-Oxopropanoate:NADP+ oxidoreductase (decarboxylating, CoA-acetylating) | CO(2) + acetyl-CoA(4-) + NADPH <-> CoA + 3-oxopropanoate + NADP(+) | intracellular | 1.2.1.-, 1.2.1.18 | HDN1F_22560 | -

Genes: HDN1F_08610, MetaCyc_GIWA_879_MONOMER, HDN1F_22560, HDN1F_21680